IMP biosynthesis via de novo pathway in Salix brachista

Class: Purine metabolism. Proteins placed by automatic annotation (unreviewed entries).

Sub-pathway: IMP from 5-formamido-1-(5-phospho-D-ribosyl)imidazole-4-carboxamide
Step 1 of 1: IMP cyclohydrolase (EC 3.5.4.10); phosphoribosylaminoimidazolecarboxamide formyltransferase (EC 2.1.2.3). Genes: DKX38_015636 (A0A5N5L5S5)
  IMP + H2O = 5-formamido-1-(5-phospho-D-ribosyl)imidazole-4-carboxamide [RHEA:18445]
  (6R)-10-formyltetrahydrofolate + 5-amino-1-(5-phospho-beta-D-ribosyl)imidazole-4-carboxamide = 5-formamido-1-(5-phospho-D-ribosyl)imidazole-4-carboxamide + (6S)-5,6,7,8-tetrahydrofolate [RHEA:22192]

Sub-pathway: N(1)-(5-phospho-D-ribosyl)glycinamide from 5-phospho-alpha-D-ribose 1-diphosphate
Step 1 of 2: amidophosphoribosyltransferase (EC 2.4.2.14). Genes: DKX38_014485 (A0A5N5LHK6), DKX38_006349 (A0A5N5N293)
  5-phospho-beta-D-ribosylamine + L-glutamate + diphosphate = 5-phospho-alpha-D-ribose 1-diphosphate + L-glutamine + H2O [RHEA:14905]
Step 2 of 2: phosphoribosylamine--glycine ligase (EC 6.3.4.13). Genes: DKX38_001666 (A0A5N5P4E2)
  5-phospho-beta-D-ribosylamine + glycine + ATP = N(1)-(5-phospho-beta-D-ribosyl)glycinamide + ADP + phosphate + H(+) [RHEA:17453]

Sub-pathway: N(2)-formyl-N(1)-(5-phospho-D-ribosyl)glycinamide from N(1)-(5-phospho-D-ribosyl)glycinamide (10-formyl THF route)
Step 1 of 1: phosphoribosylglycinamide formyltransferase 1 (EC 2.1.2.2). Genes: DKX38_024379 (A0A5N5JRK4)
  N(1)-(5-phospho-beta-D-ribosyl)glycinamide + (6R)-10-formyltetrahydrofolate = N(2)-formyl-N(1)-(5-phospho-beta-D-ribosyl)glycinamide + (6S)-5,6,7,8-tetrahydrofolate + H(+) [RHEA:15053]

Sub-pathway: 5-amino-1-(5-phospho-D-ribosyl)imidazole from N(2)-formyl-N(1)-(5-phospho-D-ribosyl)glycinamide
Step 1 of 2: phosphoribosylformylglycinamidine synthase (EC 6.3.5.3). Genes: DKX38_016315 (A0A5N5L844)
  N(2)-formyl-N(1)-(5-phospho-beta-D-ribosyl)glycinamide + L-glutamine + ATP + H2O = 2-formamido-N(1)-(5-O-phospho-beta-D-ribosyl)acetamidine + L-glutamate + ADP + phosphate + H(+) [RHEA:17129]
Step 2 of 2: phosphoribosylformylglycinamidine cyclo-ligase (EC 6.3.3.1). Genes: DKX38_003292 (A0A5N5NQM7)
  2-formamido-N(1)-(5-O-phospho-beta-D-ribosyl)acetamidine + ATP = 5-amino-1-(5-phospho-beta-D-ribosyl)imidazole + ADP + phosphate + H(+) [RHEA:23032]

Sub-pathway: 5-amino-1-(5-phospho-D-ribosyl)imidazole-4-carboxylate from 5-amino-1-(5-phospho-D-ribosyl)imidazole (carboxylase route)
Step 1 of 1: phosphoribosylaminoimidazole carboxylase (EC 4.1.1.21). Genes: DKX38_028949 (A0A5N5IYD1), DKX38_029019 (A0A5N5IYI7), DKX38_019535 (A0A5N5KGM4)
  5-amino-1-(5-phospho-D-ribosyl)imidazole-4-carboxylate + H(+) = 5-amino-1-(5-phospho-beta-D-ribosyl)imidazole + CO2 [RHEA:10792]

Sub-pathway: 5-amino-1-(5-phospho-D-ribosyl)imidazole-4-carboxamide from 5-amino-1-(5-phospho-D-ribosyl)imidazole-4-carboxylate
Step 1 of 2: phosphoribosylaminoimidazolesuccinocarboxamide synthase (EC 6.3.2.6). Genes: DKX38_026709 (A0A5N5JBB3), DKX38_026702 (A0A5N5JDX9)
  5-amino-1-(5-phospho-D-ribosyl)imidazole-4-carboxylate + L-aspartate + ATP = (2S)-2-[5-amino-1-(5-phospho-beta-D-ribosyl)imidazole-4-carboxamido]succinate + ADP + phosphate + 2 H(+) [RHEA:22628]

Not placed at a step:
Other members. Genes: DKX38_029026 (A0A5N5IY28), DKX38_029029 (A0A5N5IYJ4), DKX38_029020 (A0A5N5IZP4), DKX38_029024 (A0A5N5J0P0), DKX38_029022 (A0A5N5J2K5), DKX38_029021 (A0A5N5J3W9), DKX38_021235 (A0A5N5K7F2)
